Organism: Nocardioides marinisabuli. Proteins placed by automatic annotation (unreviewed entries).

Sub-pathway: dimethylallyl diphosphate from (2E)-4-hydroxy-3-methylbutenyl diphosphate
Step 1 of 1: 4-hydroxy-3-methylbut-2-enyl diphosphate reductase (EC 1.17.7.4). Genes: ispH (BKA08_002135, A0A7Y9F1H8)
  dimethylallyl diphosphate + 2 oxidized [2Fe-2S]-[ferredoxin] + H2O = (2E)-4-hydroxy-3-methylbut-2-enyl diphosphate + 2 reduced [2Fe-2S]-[ferredoxin] + 2 H(+) [RHEA:24825]
  isopentenyl diphosphate + 2 oxidized [2Fe-2S]-[ferredoxin] + H2O = (2E)-4-hydroxy-3-methylbut-2-enyl diphosphate + 2 reduced [2Fe-2S]-[ferredoxin] + 2 H(+) [RHEA:24488]

Sub-pathway: dimethylallyl diphosphate from isopentenyl diphosphate
Step 1 of 1: isopentenyl-diphosphate Delta-isomerase (EC 5.3.3.2). Genes: idi (BKA08_003719, A0A7Y9JSL8)
  isopentenyl diphosphate = dimethylallyl diphosphate [RHEA:23284]

Pathway: dimethylallyl diphosphate biosynthesis (isoprenoid biosynthesis) in Nocardioides marinisabuli.
